Organism: Acinetobacter larvae. Proteins placed by automatic annotation (unreviewed entries).

Sub-pathway: xanthine from guanine
Step 1 of 1: guanine deaminase (EC 3.5.4.3). Genes: BFG52_16455 (A0A1B2M3N5)
  guanine + H2O + H(+) = xanthine + NH4(+) [RHEA:14665]

Pathway: guanine degradation (purine metabolism) in Acinetobacter larvae.
